Organism: Beta vulgaris subsp. vulgaris
Source: MapMan bin assignment (MapMan store resource 534)

Subunit alpha (1):
bv3_056900_ipjm

Subunit beta (2):
bv2_037590_perr, bv2_045540_irrp

MapMan bin: Protein modification > lipidation > Cys-linked prenylation > type-I protein prenyltransferase heterodimer
Identifier: 18.3.2.1
Parent bin: Protein modification > lipidation > Cys-linked prenylation
Child terms with annotated genes: Protein modification > lipidation > Cys-linked prenylation > type-I protein prenyltransferase heterodimer > subunit alpha (1); Protein modification > lipidation > Cys-linked prenylation > type-I protein prenyltransferase heterodimer > subunit beta (2)
